Biotin biosynthesis in Streptomyces jumonjinensis

Class: Cofactor biosynthesis. Proteins placed by automatic annotation (unreviewed entries).

Sub-pathway: 7,8-diaminononanoate from 8-amino-7-oxononanoate (SAM route)
Step 1 of 1: adenosylmethionine--8-amino-7-oxononanoate transaminase (EC 2.6.1.62). Genes: bioA (FF041_26755, A0A646KMV9)
  (8S)-8-amino-7-oxononanoate + S-adenosyl-L-methionine = S-adenosyl-4-methylsulfanyl-2-oxobutanoate + (7R,8S)-7,8-diammoniononanoate [RHEA:16861]

Sub-pathway: biotin from 7,8-diaminononanoate
Step 1 of 2: dethiobiotin synthase (EC 6.3.3.3). Genes: bioD (FF041_26760, A0A646KN26)
  (7R,8S)-7,8-diammoniononanoate + CO2 + ATP = (4R,5S)-dethiobiotin + ADP + phosphate + 3 H(+) [RHEA:15805]
Step 2 of 2: biotin synthase (EC 2.8.1.6). Genes: bioB (FF041_26750, A0A646KP18)
  (4R,5S)-dethiobiotin + (sulfur carrier)-SH + 2 reduced [2Fe-2S]-[ferredoxin] + 2 S-adenosyl-L-methionine = (sulfur carrier)-H + biotin + 2 5'-deoxyadenosine + 2 L-methionine + 2 oxidized [2Fe-2S]-[ferredoxin] [RHEA:22060]
